Glycerophospholipid metabolism in Deinococcus peraridilitoris DSM 19664

Class: Membrane lipid metabolism. Proteins placed by automatic annotation (unreviewed entries).

Member: glycerol-3-phosphate dehydrogenase [NAD(P)(+)] (EC 1.1.1.94); glycerol-3-phosphate dehydrogenase (NAD(+)) (EC 1.1.1.8). Genes: gpsA (Deipe_1611, L0A2D3)
  sn-glycerol 3-phosphate + NAD(+) = dihydroxyacetone phosphate + NADH + H(+) [RHEA:11092]
  sn-glycerol 3-phosphate + NADP(+) = dihydroxyacetone phosphate + NADPH + H(+) [RHEA:11096]
